Ubiquinone biosynthesis in Peterkaempfera bronchialis DSM 106435

Genome GCF_003258605.2 (Actinomycetota); 6 of 9 orthologous groups present.

- UbiA, 4-hydroxybenzoate polyprenyltransferase (COG0382; EC 2.5.1.39): C7M71_RS17825 (WP_229759147.1, 292 aa)
- UbiD, 3-polyprenyl-4-hydroxybenzoate decarboxylase catalytic subunit (COG0043; EC 4.1.1.98): C7M71_RS17820 (WP_111492331.1, 485 aa)
- UbiX, 3-polyprenyl-4-hydroxybenzoate decarboxylase partner subunit (COG0163; EC 2.5.1.129): C7M71_RS17840 (WP_111492340.1, 241 aa)
- UbiH, 2-polyprenyl-6-methoxyphenol hydroxylase (COG0654; EC 1.14.13.240): C7M71_RS01345 (WP_111489104.1, 430 aa), C7M71_RS02885 (WP_111489720.1, 396 aa), C7M71_RS05900 (WP_111492175.1, 372 aa), C7M71_RS07310 (WP_111489746.1, 429 aa), C7M71_RS07420 (WP_111490583.1, 514 aa), C7M71_RS07610 (WP_111494453.1, 396 aa), C7M71_RS13320 (WP_111489225.1, 475 aa), C7M71_RS14685 (WP_111488764.1, 412 aa), C7M71_RS20505 (WP_111493116.1, 412 aa), C7M71_RS22300 (WP_114914497.1, 548 aa), C7M71_RS24605 (WP_229758890.1, 417 aa), C7M71_RS25065 (WP_111489034.1, 592 aa), C7M71_RS28835 (WP_111490861.1, 542 aa)
- AarF, Probable protein kinase of UbiI (COG0661): C7M71_RS19980 (WP_111494968.1, 447 aa)
- UbiG, 2-polyprenyl-6-hydroxyphenol methylase (COG2227; EC 2.1.1.222): C7M71_RS06175 (WP_162824151.1, 250 aa), C7M71_RS06630 (WP_229758580.1, 252 aa), C7M71_RS14980 (WP_111488670.1, 479 aa), C7M71_RS23140 (WP_111493103.1, 531 aa), C7M71_RS29485 (WP_111490694.1, 336 aa)
Not found in this genome: UbiC (COG3161), COQ7 (COG2941), COQ4 (COG5031)
